MapMan bin: Vesicle trafficking > endomembrane trafficking > trans-Golgi-network (TGN) trafficking > YPT protein
Species: Galdieria sulphuraria
Database: MapMan bin assignment (Mercator4 X4, Ensembl Plants 39)
Identifier: 22.6.6.2
Parent bin: Vesicle trafficking > endomembrane trafficking > trans-Golgi-network (TGN) trafficking

Genes assigned to this bin (1):
- Gasu_52720 (uncharacterized protein)
